# Bacterial secretion system - Christiangramia forsetii
KEGG pathway gfo03070
Organism: Christiangramia forsetii (Prokaryotes > Bacteria > Bacteroidota > Christiangramia)
Genes are placed on KEGG's reference pathway by orthology. The organism may not use every step.
Class: Environmental Information Processing > Membrane transport

[Genes]
  GFO_0051: outer membrane efflux protein [K12340]
  GFO_0200: HlyD family secretion protein [K12340]
  tolC (GFO_0708): outer membrane efflux protein [K12340]
  GFO_3007: outer membrane efflux protein [K12340]
  GFO_3086: outer membrane efflux protein [K12340]
  secD (GFO_2746): protein-export membrane protein SecD [K12257]
  secE (GFO_2376): preprotein translocase subunit SecE [K03073]
  secG (GFO_3594): membrane protein containing preprotein translocase subunit SecG [K03075]
  secY (GFO_2819): preprotein translocase subunit SecY [K03076]
  GFO_2525: YajC family protein [K03210]
  oxaA (GFO_2219): inner membrane protein OxaA [K03217]
  secA (GFO_0530): preprotein translocase subunit SecA [K03070; EC 7.4.2.8]
  ftsY (GFO_2241): cell division protein FtsY [K03110]
  ffh (GFO_2797): signal recognition particle protein [K03106; EC 3.6.5.4]
  GFO_2723: Sec-independent protein translocase protein TatA/E [K03116]
  GFO_3291: Sec-independent protein translocase protein TatA [K03116]
  tatC (GFO_0590): Sec-independent protein translocase protein TatC [K03118]
